# Sulfur relay system - Alistipes indistinctus
KEGG pathway ait04122
Organism: Alistipes indistinctus (Prokaryotes > Bacteria > Bacteroidota > Alistipes)
Projected from a reference pathway through KEGG orthologs, so not all of it need apply to this organism.
Class: Genetic Information Processing > Folding, sorting and degradation

[Genes]
- mnmA (AI2BBH_06440): tRNA-specific 2-thiouridylase MnmA [K00566; EC 2.8.1.13]
- mnmA3 (AI2BBH_20120): tRNA-specific 2-thiouridylase MnmA 3 [K00566; EC 2.8.1.13]
- AI2BBH_06140: hypothetical protein [K03154]
